Ubiquinone biosynthesis in Candidatus Electrothrix communis

Genome GCA_030644725.1 (Thermodesulfobacteriota); 5 of 9 orthologous groups present.

- UbiA, 4-hydroxybenzoate polyprenyltransferase (COG0382; EC 2.5.1.39): QTN59_03615 (WLE97927.1, 285 aa)
  an all-trans-polyprenyl diphosphate + 4-hydroxybenzoate = a 4-hydroxy-3-(all-trans-polyprenyl)benzoate + diphosphate
- UbiD, 3-polyprenyl-4-hydroxybenzoate decarboxylase catalytic subunit (COG0043; EC 4.1.1.98): QTN59_18295 (WLE96619.1, 591 aa)
  a 4-hydroxy-3-(all-trans-polyprenyl)benzoate + H(+) = a 2-(all-trans-polyprenyl)phenol + CO2
- UbiX, 3-polyprenyl-4-hydroxybenzoate decarboxylase partner subunit (COG0163; EC 2.5.1.129): QTN59_01365 (WLE97490.1, 209 aa)
  dimethylallyl phosphate + FMNH2 = prenylated FMNH2 + phosphate
- AarF, Probable protein kinase of UbiI (COG0661): QTN59_07175 (WLE98610.1, 581 aa)
- UbiG, 2-polyprenyl-6-hydroxyphenol methylase (COG2227; EC 2.1.1.222): QTN59_00045 (WLE97233.1, 382 aa), QTN59_03075 (WLE97823.1, 242 aa), QTN59_05315 (WLE98251.1, 275 aa), QTN59_05375 (WLE98261.1, 222 aa), QTN59_05535 (WLE98293.1, 291 aa), QTN59_07090 (WLE98596.1, 219 aa), QTN59_12825 (WLE99299.1, 248 aa), QTN59_12890 (WLE95573.1, 271 aa)
  a 3-(all-trans-polyprenyl)benzene-1,2-diol + S-adenosyl-L-methionine = a 2-methoxy-6-(all-trans-polyprenyl)phenol + S-adenosyl-L-homocysteine + H(+)
Not found in this genome: UbiC (COG3161), UbiH (COG0654), COQ7 (COG2941), COQ4 (COG5031)
